One subsystem of EMBL GEMs Bacillus psychrosaccharolyticus ATCC 23296, a genome-scale metabolic model of Bacillus psychrosaccharolyticus ATCC 23296: 20 reactions and 19 genes.
The model file names no subsystems; reactions are grouped by the subsystem or pathway that their identifiers have in BiGG, VMH, KEGG or MetaCyc, so a group may be only a fragment of its pathway.

reaction | equation | compartment | EC | gene rule | PMID
Aspartate carbamoyltransferase | L-Aspartate + Carbamoyl phosphate -> N-Carbamoyl-L-aspartate + H+ + Phosphate | cytosol | 2.1.3.2 | WP_040374028.1 | -
Dihydroorotase | (S)-Dihydroorotate + H2O <-> N-Carbamoyl-L-aspartate + H+ | cytosol | 3.5.2.3 | WP_040374014.1 | -
CTP synthase (glutamine) | ATP + L-Glutamine + H2O + UTP -> ADP + CTP + L-Glutamate + 2 H+ + Phosphate | cytosol | 6.3.4.2 | WP_040374761.1 | -
Orotidine-5'-phosphate decarboxylase | H+ + Orotidine 5'-phosphate -> CO2 + UMP | cytosol | 4.1.1.23 | WP_040374010.1 | -
Orotate phosphoribosyltransferase | Orotidine 5'-phosphate + Diphosphate <-> Orotate + 5-Phospho-alpha-D-ribose 1-diphosphate | cytosol | 2.4.2.10 | WP_040374009.1 | -
Glutamine phosphoribosyldiphosphate amidotransferase | L-Glutamine + H2O + 5-Phospho-alpha-D-ribose 1-diphosphate -> L-Glutamate + Diphosphate + 5-Phospho-beta-D-ribosylamine | cytosol | 2.4.2.14 | WP_040375244.1 | -
Phosphoribosylglycinamide synthase | ATP + Glycine + 5-Phospho-beta-D-ribosylamine <-> ADP + N1-(5-Phospho-D-ribosyl)glycinamide + H+ + Phosphate | cytosol | 6.3.4.13 | WP_040375240.1 | -
Phosphoribosylglycinamide formyltransferase | 10-Formyltetrahydrofolate + N1-(5-Phospho-D-ribosyl)glycinamide <-> N2-Formyl-N1-(5-phospho-D-ribosyl)glycinamide + H+ + 5,6,7,8-Tetrahydrofolate | cytosol | 2.1.2.2 | WP_040375242.1 | -
Phosphoribosylformylglycinamidine synthase | ATP + N2-Formyl-N1-(5-phospho-D-ribosyl)glycinamide + L-Glutamine + H2O -> ADP + 2-(Formamido)-N1-(5-phospho-D-ribosyl)acetamidine + L-Glutamate + H+ + Phosphate | cytosol | 6.3.5.3 | WP_040373647.1 | -
Phosphoribosylaminoimidazolecarboxamide formyltransferase | 10-Formyltetrahydrofolate + 5-Amino-1-(5-Phospho-D-ribosyl)imidazole-4-carboxamide <-> 5-Formamido-1-(5-phospho-D-ribosyl)imidazole-4-carboxamide + 5,6,7,8-Tetrahydrofolate | cytosol | 2.1.2.3 | WP_040375241.1 | -
GAR transformylase-T | ATP + Formate + N1-(5-Phospho-D-ribosyl)glycinamide -> ADP + N2-Formyl-N1-(5-phospho-D-ribosyl)glycinamide + H+ + Phosphate | cytosol | 2.1.2.- | WP_040373132.1 | -
Phosphoribosylaminoimidazolesuccinocarboxamide synthase | 5-amino-1-(5-phospho-D-ribosyl)imidazole-4-carboxylate + L-Aspartate + ATP -> (S)-2-[5-Amino-1-(5-phospho-D-ribosyl)imidazole-4-carboxamido]succinate + ADP + H+ + Phosphate | cytosol | 6.3.2.6 | WP_040375248.1 | -
Adenylosuccinate lyase | (S)-2-[5-Amino-1-(5-phospho-D-ribosyl)imidazole-4-carboxamido]succinate <-> 5-Amino-1-(5-Phospho-D-ribosyl)imidazole-4-carboxamide + Fumarate | cytosol | 4.3.2.2 | WP_040375249.1 | -
Adenylsuccinate lyase | N6-(1,2-Dicarboxyethyl)-AMP <-> AMP + Fumarate | cytosol | 4.3.2.2 | WP_040375249.1 | -
Fumarate dependent DHORD | (S)-Dihydroorotate + Fumarate -> Orotate + Succinate | cytosol | 1.3.98.1 | - | -
Adenylosuccinate synthase | L-Aspartate + GTP + IMP -> N6-(1,2-Dicarboxyethyl)-AMP + GDP + 2 H+ + Phosphate | cytosol | 6.3.4.4 | WP_040374702.1 | -
Guanylate kinase  GMPdATP | DATP + GMP <-> DADP + GDP | cytosol | 2.7.4.8 | WP_040374006.1 | -
GMP reductase | GMP + 2 H+ + NADPH -> IMP + NADP+ + Ammonium | cytosol | 1.7.1.7 | WP_040375268.1 | -
IMP dehydrogenase | H2O + IMP + NAD+ -> H+ + NADH + Xanthosine 5'-phosphate | cytosol | 1.1.1.205 | WP_040374030.1 or WP_051387286.1 | -
GMP synthase | ATP + L-Glutamine + H2O + Xanthosine 5'-phosphate -> AMP + L-Glutamate + GMP + 2 H+ + Diphosphate | cytosol | 6.3.5.2 | WP_040372387.1 | -

Subsystem: Purine and Pyrimidine Biosynthesis